A KEGG organism pathway
Organism: Thauera aminoaromatica (Prokaryotes > Bacteria > Betaproteobacteria > Thauera)
Derived from the reference map by orthology, which does not show that the pathway is active here.

## Reaction sequence 1 (genes listed for only part of it)
Step 1: D-Erythrose 4-phosphate <=> 4-Phospho-D-erythronate. D-Erythrose 4-phosphate + NAD+ + H2O <=> 4-Phospho-D-erythronate + NADH + H+ (R01825, EC 1.2.1.72). Catalysed by D-erythrose 4-phosphate dehydrogenase: Tmz1t_2599.
Step 2: 4-Phospho-D-erythronate <=> 2-Oxo-3-hydroxy-4-phosphobutanoate. Reaction R04210. No gene is listed for this step.
Step 3: 2-Oxo-3-hydroxy-4-phosphobutanoate <=> O-Phospho-4-hydroxy-L-threonine. O-Phospho-4-hydroxy-L-threonine + 2-Oxoglutarate <=> 2-Oxo-3-hydroxy-4-phosphobutanoate + L-Glutamate (R05085, EC 2.6.1.52). Catalysed by phosphoserine aminotransferase: Tmz1t_2839, Tmz1t_3040.
Step 4: O-Phospho-4-hydroxy-L-threonine => 2-Amino-3-oxo-4-phosphonooxybutyrate. O-Phospho-4-hydroxy-L-threonine + NAD+ <=> 2-Amino-3-oxo-4-phosphonooxybutyrate + NADH + H+ (R05681, EC 1.1.1.262). Catalysed by 4-hydroxythreonine-4-phosphate dehydrogenase: Tmz1t_1456.
Step 5: 2-Amino-3-oxo-4-phosphonooxybutyrate => 3-Amino-2-oxopropyl phosphate. 2-Amino-3-oxo-4-phosphonooxybutyrate <=> 3-Amino-2-oxopropyl phosphate + CO2 (R07406, EC 1.1.1.262). Catalysed by 4-hydroxythreonine-4-phosphate dehydrogenase: Tmz1t_1456.
Step 6: 3-Amino-2-oxopropyl phosphate => Pyridoxine phosphate. 3-Amino-2-oxopropyl phosphate + 1-Deoxy-D-xylulose 5-phosphate <=> Pyridoxine phosphate + Orthophosphate + 2 H2O (R05838, EC 2.6.99.2). Catalysed by pyridoxine 5-phosphate synthase: Tmz1t_2309.
Step 7: Pyridoxine phosphate => Pyridoxal phosphate. Pyridoxine phosphate + Oxygen <=> Hydrogen peroxide + Pyridoxal phosphate (R00278, EC 1.4.3.5). Catalysed by pyridoxamine 5'-phosphate oxidase: Tmz1t_3586.

## Further reactions
- O-Phospho-4-hydroxy-L-threonine => 4-Hydroxy-L-threonine. O-Phospho-4-hydroxy-L-threonine + H2O <=> 4-Hydroxy-L-threonine + Orthophosphate (R05086, EC 4.2.3.1). Catalysed by threonine synthase: Tmz1t_2573.
- Pyridoxine <=> Pyridoxal. Pyridoxine + Oxygen <=> Pyridoxal + Hydrogen peroxide (R01711, EC 1.4.3.5). Catalysed by pyridoxamine 5'-phosphate oxidase: Tmz1t_3586.
- Pyridoxamine phosphate => Pyridoxal phosphate. Pyridoxamine phosphate + H2O + Oxygen <=> Pyridoxal phosphate + Ammonia + Hydrogen peroxide (R00277, EC 1.4.3.5). Catalysed by pyridoxamine 5'-phosphate oxidase: Tmz1t_3586.
- Pyridoxamine <=> Pyridoxal. Pyridoxamine + H2O + Oxygen <=> Pyridoxal + Ammonia + Hydrogen peroxide (R01710, EC 1.4.3.5). Catalysed by pyridoxamine 5'-phosphate oxidase: Tmz1t_3586.

Name of this pathway: Vitamin B6 metabolism - Thauera aminoaromatica
KEGG pathway tmz00750
Class: Metabolism > Metabolism of cofactors and vitamins
